Nutrient uptake > nitrogen assimilation > ammonium assimilation > glutamine synthetase activities > plastidial glutamine synthetase (GLN2)
Solanum tuberosum, MapMan bin assignment (PLAZA 5.0)

Identifier: 25.1.4.1.2
Parent bin: Nutrient uptake > nitrogen assimilation > ammonium assimilation > glutamine synthetase activities

Genes assigned to this bin (1):
- LOC102603663 (glutamine synthetase, chloroplastic-like)
